Coenzyme metabolism > iron-sulfur cluster assembly machinery > plastidial SUF system > transfer phase > scaffold protein (NFU1/2/3)
Trifolium pratense, MapMan bin assignment (PLAZA 5.0)

Identifier: 7.11.1.2.2
Parent bin: Coenzyme metabolism > iron-sulfur cluster assembly machinery > plastidial SUF system > transfer phase

Genes assigned to this bin (3):
- TPR.G2150
- TPR.G4072
- TPR.G9244
